A KEGG organism pathway
Organism: Beutenbergia cavernae (Prokaryotes > Bacteria > Actinomycetota > Beutenbergia)
The steps and any description are KEGG's general ones. This genome's genes are matched to them by orthology.

Reaction sequence 1 (genes listed for only part of it):
1) D-Glucose 1-phosphate => ADP-glucose. ATP + D-Glucose 1-phosphate <=> Diphosphate + ADP-glucose (R00948, EC 2.7.7.27). Catalysed by glucose-1-phosphate adenylyltransferase: Bcav_2318.
2) ADP-glucose => Amylose. Reaction R02421. No gene is listed for this step.
3) Amylose <=> Starch (R02110, EC 2.4.1.18). Catalysed by 1,4-alpha-glucan branching enzyme: Bcav_1334.
4) Starch => Maltodextrin. Starch + n H2O <=> (n+1) Maltodextrin (R11261, EC 3.2.1.68). Catalysed by isoamylase: Bcav_1973, Bcav_1345.
5) Maltodextrin <=> 1-alpha-D-[(1->4)-alpha-D-Glucosyl](n-1)-alpha-D-glucopyranoside (R01824, EC 5.4.99.15). Catalysed by (1->4)-alpha-D-glucan 1-alpha-D-glucosylmutase: Bcav_1972.
6) 1-alpha-D-[(1->4)-alpha-D-Glucosyl](n-1)-alpha-D-glucopyranoside => alpha,alpha-Trehalose. 1-alpha-D-[(1->4)-alpha-D-Glucosyl](n-1)-alpha-D-glucopyranoside + H2O <=> alpha,alpha-Trehalose + Maltodextrin (R11256, EC 3.2.1.141). Catalysed by maltooligosyltrehalose trehalohydrolase: Bcav_1971.

Reaction sequence 2:
1) Starch => D-Glucose 1-phosphate. Starch + Orthophosphate <=> Amylose + D-Glucose 1-phosphate (R02111, EC 2.4.1.1). Catalysed by glycogen phosphorylase: Bcav_1338; 4-alpha-glucanotransferase: Bcav_2633.
2) D-Glucose 1-phosphate <=> D-Glucose 6-phosphate (R08639, EC 5.4.2.2). Catalysed by phosphoglucomutase: Bcav_0373.

Further reactions:
* D-Glucose 1-phosphate => UDP-glucose. UTP + D-Glucose 1-phosphate <=> Diphosphate + UDP-glucose (R00289, EC 2.7.7.9). Catalysed by UTP--glucose-1-phosphate uridylyltransferase: Bcav_2111.
* D-Glucose => D-Glucose 6-phosphate. ATP + D-Glucose <=> ADP + D-Glucose 6-phosphate (R00299, EC 2.7.1.2). Catalysed by glucokinase: Bcav_0438, Bcav_1902, Bcav_3538, Bcav_3770.
* alpha,alpha-Trehalose => D-Glucose + beta-D-Glucose 1-phosphate. alpha,alpha-Trehalose + Orthophosphate <=> D-Glucose + beta-D-Glucose 1-phosphate (R02727, EC 2.4.1.64). Catalysed by alpha,alpha-trehalose phosphorylase: Bcav_2116.
* D-Glucose 6-phosphate <=> D-Fructose 6-phosphate (R00771, EC 5.3.1.9). Catalysed by glucose-6-phosphate isomerase: Bcav_0292.
* UDP-glucose + D-Glucose 6-phosphate => alpha,alpha'-Trehalose 6-phosphate. UDP-glucose + alpha-D-Glucose 6-phosphate <=> UDP + alpha,alpha'-Trehalose 6-phosphate (R02737, EC 2.4.1.15). Catalysed by trehalose 6-phosphate synthase: Bcav_0796.
* alpha,alpha'-Trehalose 6-phosphate => alpha,alpha-Trehalose. alpha,alpha'-Trehalose 6-phosphate + H2O <=> alpha,alpha-Trehalose + Orthophosphate (R02778, EC 3.1.3.12). Catalysed by trehalose 6-phosphate phosphatase: Bcav_0795.
* alpha,alpha-Trehalose => alpha,alpha'-Trehalose 6-phosphate. alpha,alpha-Trehalose + Protein N(pi)-phospho-L-histidine <=> alpha,alpha'-Trehalose 6-phosphate + Protein histidine (R02780, EC 2.7.1.201). Catalysed by sugar PTS system EIIA component: Bcav_2632.
* D-Glucose 1-phosphate + ADP-glucose => alpha-Maltose 1-phosphate. ADP-glucose + D-Glucose 1-phosphate <=> ADP + alpha-Maltose 1-phosphate (R11530, EC 2.4.1.342). Catalysed by alpha-maltose-1-phosphate synthase: Bcav_2317.
* alpha-Maltose 1-phosphate => Amylose. alpha-Maltose 1-phosphate + Amylose(n) <=> Orthophosphate + Amylose(n+2) (R09994, EC 2.4.99.16). Catalysed by starch synthase (maltosyl-transferring): Bcav_1337.
* Cellobiose => D-Glucose. Cellobiose + H2O <=> 2 D-Glucose (R00306, EC 3.2.1.21). Catalysed by beta-glucosidase: Bcav_4044, Bcav_1318, Bcav_3577; beta-glucosidase: Bcav_2840.
* 6-Phospho-beta-D-glucosyl-(1,4)-D-glucose => D-Glucose 6-phosphate + D-Glucose. 6-Phospho-beta-D-glucosyl-(1,4)-D-glucose + H2O <=> D-Glucose + D-Glucose 6-phosphate (R00839, EC 3.2.1.86). Catalysed by 6-phospho-beta-glucosidase: Bcav_2588.
* Cellulose => Cellodextrin. Cellulose + H2O <=> Cellulose + Cellodextrin (R11307, EC 3.2.1.4). Catalysed by endoglucanase: Bcav_4045.
* Cellodextrin => Cellobiose + D-Glucose. Cellodextrin + (n-2) H2O <=> (n-2) D-Glucose + Cellobiose (R02887, EC 3.2.1.21). Catalysed by beta-glucosidase: Bcav_4044, Bcav_1318, Bcav_3577; beta-glucosidase: Bcav_2840.
* Cellodextrin <=> Cellobiose (R11308, EC 3.2.1.4). Catalysed by endoglucanase: Bcav_4045.
* Starch <=> Dextrin + Maltose (R02112, EC 3.2.1.1). Catalysed by maltose alpha-D-glucosyltransferase / alpha-amylase: Bcav_1336.
* Maltose => D-Glucose. Maltose + H2O <=> 2 D-Glucose (R00028, EC 3.2.1.20). Catalysed by alpha-glucosidase: Bcav_3837, Bcav_1785.
* Maltose <=> alpha,alpha-Trehalose (R01557, EC 5.4.99.16). Catalysed by maltose alpha-D-glucosyltransferase / alpha-amylase: Bcav_1336.
* Maltose => Maltose 6'-phosphate. Protein N(pi)-phospho-L-histidine + Maltose <=> Protein histidine + Maltose 6'-phosphate (R04111, EC 2.7.1.208). Catalysed by sugar PTS system EIIA component: Bcav_2632.
* Maltose => D-Glucose + Amylose. Amylose + n D-Glucose <=> n Maltose (R05196, EC 2.4.1.25). Catalysed by 4-alpha-glucanotransferase: Bcav_2633.
* Maltose => alpha-Maltose 1-phosphate. ATP + Maltose <=> ADP + alpha-Maltose 1-phosphate (R09945, EC 2.7.1.175). Catalysed by maltokinase: Bcav_1335.
* Maltodextrin => Maltose. Maltodextrin + H2O <=> Maltose (R11262, EC 3.2.1.1). Catalysed by maltose alpha-D-glucosyltransferase / alpha-amylase: Bcav_1336.
* Sucrose => D-Glucose + D-Fructose. Sucrose + H2O <=> D-Fructose + D-Glucose (R00801, EC 3.2.1.20, 3.2.1.26). Catalysed by alpha-glucosidase: Bcav_3837, Bcav_1785; beta-fructofuranosidase: Bcav_0826.
* D-Fructose => D-Fructose 6-phosphate. ATP + D-Fructose <=> ADP + D-Fructose 6-phosphate (R00760, EC 2.7.1.4). Catalysed by fructokinase: Bcav_1099.
* Sucrose 6-phosphate => D-Fructose + D-Glucose 6-phosphate. Sucrose 6-phosphate + H2O <=> D-Fructose + D-Glucose 6-phosphate (R03921, EC 3.2.1.26). Catalysed by beta-fructofuranosidase: Bcav_0826.
* beta-D-Glucoside => D-Glucose. beta-D-Glucoside + H2O <=> D-Glucose + ROH (R03527, EC 3.2.1.21). Catalysed by beta-glucosidase: Bcav_4044, Bcav_1318, Bcav_3577; beta-glucosidase: Bcav_2840.

Compounds on the reference map, across all species:
UDP-glucose; D-Glucose; D-Fructose 6-phosphate; Sucrose; D-Glucose 6-phosphate; D-Fructose; D-Glucose 1-phosphate; Cellobiose; Maltose; Isomaltose; Starch; Dextran; GDP-glucose; ADP-glucose; CDP-glucose; beta-D-Glucose 1-phosphate; alpha,alpha'-Trehalose 6-phosphate; Amylose; Dextrin; Cellulose; beta-D-Glucoside; 1,3-beta-D-Glucan; Cyclomaltodextrin; alpha,alpha-Trehalose; alpha-D-Glucose 1,6-bisphosphate; Levanbiose; Cellodextrin; Maltodextrin; Sucrose 6'-phosphate; Maltose 6'-phosphate; (2,1-beta-D-Fructosyl)n; 6-Phospho-beta-D-glucosyl-(1,4)-D-glucose; 3-Ketosucrose; Levan; 1-alpha-D-[(1->4)-alpha-D-Glucosyl](n-1)-alpha-D-glucopyranoside; Sucrose 6-phosphate; alpha-Maltose 1-phosphate

Name of this pathway: Starch and sucrose metabolism - Beutenbergia cavernae
KEGG pathway bcv00500
Class: Metabolism > Carbohydrate metabolism

Related pathways:
* Glycolysis / Gluconeogenesis; Amino sugar and nucleotide sugar metabolism
